Organism: Cardamine hirsuta
Source: MapMan bin assignment (PLAZA 5.0)

Genes assigned to this bin (1):
- CARHR161940

MapMan bin: Carbohydrate metabolism > starch metabolism > degradation > dephosphorylation > phosphoglucan phosphatase (SEX4)
Identifier: 3.2.3.2.1
Parent bin: Carbohydrate metabolism > starch metabolism > degradation > dephosphorylation
